MapMan bin: Phytohormone action > signalling peptides > NCRP (non-cysteine-rich-peptide) category > PIP/PIPL-peptide activity > PIP/PIPL-precursor polypeptide
Species: Malus domestica
Database: MapMan bin assignment (PLAZA 5.0)
Identifier: 11.10.1.1.1
Parent bin: Phytohormone action > signalling peptides > NCRP (non-cysteine-rich-peptide) category > PIP/PIPL-peptide activity

Genes assigned to this bin (5):
MD02G1179300, MD00G1009200, MD00G1221100, MD10G1275500, MD15G1289400
